A KEGG organism pathway
Organism: Niveispirillum cyanobacteriorum (Prokaryotes > Bacteria > Alphaproteobacteria > Niveispirillum)
Projected from a reference pathway through KEGG orthologs, so not all of it need apply to this organism.

[Reactions]
L-Tyrosine <=> 3-(4-Hydroxyphenyl)pyruvate. L-Tyrosine + 2-Oxoglutarate <=> 3-(4-Hydroxyphenyl)pyruvate + L-Glutamate (R00734, EC 2.6.1.1, 2.6.1.57, 2.6.1.9). Catalysed by aspartate aminotransferase: C0V82_04735; histidinol-phosphate aminotransferase: C0V82_16775; aromatic-amino-acid transaminase: C0V82_16880.
Prephenate => 3-(4-Hydroxyphenyl)pyruvate. Prephenate + NAD+ <=> 3-(4-Hydroxyphenyl)pyruvate + CO2 + NADH + H+ (R01728, EC 1.3.1.12). Catalysed by cyclohexadieny/prephenate dehydrogenase: C0V82_11760.

The pathway described above: Novobiocin biosynthesis - Niveispirillum cyanobacteriorum
KEGG pathway ncb00401
Class: Metabolism > Biosynthesis of other secondary metabolites
